Other types of O-glycan biosynthesis - Scedosporium apiospermum
KEGG pathway sapo00514
Organism: Scedosporium apiospermum (Eukaryotes > Fungi > Ascomycetes > Sordariomycetes)
Projected from a reference pathway through KEGG orthologs, so not all of it need apply to this organism.
Class: Metabolism > Glycan biosynthesis and metabolism

[Reactions]
Dolichyl phosphate D-mannose + [Protein]-L-serine <=> Dolichyl phosphate + G13027 (R07620, EC 2.4.1.109). Catalysed by dolichyl-phosphate-mannose-protein mannosyltransferase: SAPIO_CDS5099, SAPIO_CDS5169, SAPIO_CDS3617.
GDP-D-mannose + G13027 <=> GDP + G10737 (R09300, EC 2.4.1.-). Catalysed by alpha 1,2-mannosyltransferase: SAPIO_CDS7578.
GDP-D-mannose + G10737 <=> GDP + G10842 (R09301, EC 2.4.1.-). Catalysed by alpha 1,2-mannosyltransferase: SAPIO_CDS7578.
GDP-D-mannose + G10842 <=> GDP + G10843 (R09302). Catalysed by alpha 1,3-mannosyltransferase: SAPIO_CDS2904.
GDP-D-mannose + G10843 <=> GDP + G11055 (R09303, EC 2.4.1.-). Catalysed by alpha 1,3-mannosyltransferase: SAPIO_CDS2904.
